A KEGG organism pathway
Organism: Micropterus salmoides (largemouth bass) (Eukaryotes > Animals > Fishes > other Teleostei)
Derived from the reference map by orthology, which does not show that the pathway is active here.

## Reaction sequence 1
1. Propanoyl-CoA => (S)-Methylmalonyl-CoA. ATP + Propanoyl-CoA + HCO3- <=> ADP + Orthophosphate + (S)-Methylmalonyl-CoA (R01859, EC 6.4.1.3). Catalysed by propionyl-CoA carboxylase alpha subunit: pcca (119917311); propionyl-CoA carboxylase beta subunit: pccb (119910155).
2. (S)-Methylmalonyl-CoA => (R)-Methylmalonyl-CoA. (R)-Methylmalonyl-CoA <=> (S)-Methylmalonyl-CoA (R02765, EC 5.1.99.1). Catalysed by methylmalonyl-CoA/ethylmalonyl-CoA epimerase: mcee (119890458).
3. (R)-Methylmalonyl-CoA <=> Succinyl-CoA (R00833, EC 5.4.99.2). Catalysed by methylmalonyl-CoA mutase: mut (119909566).

## Reaction sequence 2 (genes listed for only part of it)
1. D-Ribulose 1,5-bisphosphate => 2-Phosphoglycolate + 3-Phospho-D-glycerate. Reaction R03140. No gene is listed for this step.
2. 2-Phosphoglycolate => Glycolate. 2-Phosphoglycolate + H2O <=> Glycolate + Orthophosphate (R01334, EC 3.1.3.18). Catalysed by phosphoglycolate phosphatase: pgp (119915630).
3. Glycolate + Oxygen <=> Glyoxylate + Hydrogen peroxide (R00475, EC 1.1.3.15). Catalysed by (S)-2-hydroxy-acid oxidase: 119884912, hao2 (119904490), hao1 (119918364).
4. Hydrogen peroxide => Oxygen. 2 Hydrogen peroxide <=> Oxygen + 2 H2O (R00009, EC 1.11.1.6). Catalysed by catalase: cat (119893048).
5. From the product of step 3: Glyoxylate + L-Glutamate => 2-Oxoglutarate + Glycine. Glycine + 2-Oxoglutarate <=> Glyoxylate + L-Glutamate (R00372, EC 2.6.1.44). Catalysed by alanine-glyoxylate transaminase / (R)-3-amino-2-methylpropionate-pyruvate transaminase: agxt2 (119914033); alanine-glyoxylate transaminase / serine-glyoxylate transaminase / serine-pyruvate transaminase: agxta (119901183), agxtb (119902108).
* Alternative to step 5: Glyoxylate => Glycine. L-Alanine + Glyoxylate <=> Pyruvate + Glycine (R00369, EC 2.6.1.44). Catalysed by alanine-glyoxylate transaminase / (R)-3-amino-2-methylpropionate-pyruvate transaminase: agxt2; alanine-glyoxylate transaminase / serine-glyoxylate transaminase / serine-pyruvate transaminase: agxta, agxtb.
6. Glycine => L-Serine. 5,10-Methylenetetrahydrofolate + Glycine + H2O <=> Tetrahydrofolate + L-Serine (R00945, EC 2.1.2.1). Catalysed by glycine hydroxymethyltransferase: shmt1 (119885366), shmt2 (119885826), 119905685.
7. L-Serine + Glyoxylate <=> Hydroxypyruvate + Glycine (R00588, EC 2.6.1.45). Catalysed by alanine-glyoxylate transaminase / serine-glyoxylate transaminase / serine-pyruvate transaminase: agxta, agxtb.
8. Hydroxypyruvate => D-Glycerate. D-Glycerate + NAD+ <=> Hydroxypyruvate + NADH + H+ (R01388, EC 1.1.1.81). Catalysed by glyoxylate/hydroxypyruvate reductase: grhpra (119888793), grhprb (119899103). Alternatively: D-Glycerate + NADP+ <=> Hydroxypyruvate + NADPH + H+ (R01392, EC 1.1.1.79, 1.1.1.81). Catalysed by glyoxylate/hydroxypyruvate reductase: grhpra, grhprb.
9. D-Glycerate => 3-Phospho-D-glycerate. Reaction R01514. No gene is listed for this step.
10. From the product of step 7: Glycine => Ammonia. Glycine + Tetrahydrofolate + NAD+ <=> 5,10-Methylenetetrahydrofolate + Ammonia + CO2 + NADH + H+ (R01221, EC 1.4.1.27). Catalysed by glycine cleavage system P protein (glycine dehydrogenase): gldc (119891935); dihydrolipoyl dehydrogenase: dldh (119893559); glycine cleavage system T protein (aminomethyltransferase): amt (119905716); glycine cleavage system H protein: gcshb (119890539), 119893128.

## Reaction sequence 3 (genes listed for only part of it)
1. Acetyl-CoA + Oxaloacetate <=> Citrate. Citrate + CoA <=> Acetyl-CoA + H2O + Oxaloacetate (R00351, EC 2.3.3.1). Catalysed by citrate synthase: cs (119905193).
2. Citrate <=> cis-Aconitate. Citrate <=> cis-Aconitate + H2O (R01325, EC 4.2.1.3). Catalysed by aconitate hydratase: 119884790, aco1 (119911467), aco2 (119915762).
3. cis-Aconitate <=> Isocitrate. Isocitrate <=> cis-Aconitate + H2O (R01900, EC 4.2.1.3). Catalysed by aconitate hydratase: 119884790, aco1, aco2.
4. Isocitrate => Glyoxylate. Reaction R00479. No gene is listed for this step.
5. Acetyl-CoA + Glyoxylate => (S)-Malate. Reaction R00472 or R00473 then R10612. No gene is listed for this step.
6. (S)-Malate <=> Oxaloacetate. (S)-Malate + NAD+ <=> Oxaloacetate + NADH + H+ (R00342, EC 1.1.1.37). Catalysed by malate dehydrogenase: 119915315, 119915358, mdh1ab (119917046); malate dehydrogenase: mdh2 (119897930).

## Further reactions
* Acetyl-CoA => Acetoacetyl-CoA. 2 Acetyl-CoA <=> CoA + Acetoacetyl-CoA (R00238, EC 2.3.1.9). Catalysed by acetyl-CoA C-acetyltransferase: 119884720, acat1 (119895204), acat2 (119908767).
* (2S)-Ethylmalonyl-CoA <=> (2R)-Ethylmalonyl-CoA (R09979, EC 5.1.99.1). Catalysed by methylmalonyl-CoA/ethylmalonyl-CoA epimerase: mcee.
* Glycolate <=> Glyoxylate. Glycolate + NADP+ <=> Glyoxylate + NADPH + H+ (R00465, EC 1.1.1.79). Catalysed by glyoxylate/hydroxypyruvate reductase: grhpra, grhprb.
* L-Glutamate => L-Glutamine. ATP + L-Glutamate + Ammonia <=> ADP + Orthophosphate + L-Glutamine (R00253, EC 6.3.1.2). Catalysed by glutamine synthetase: glulb (119901221), glula (119902087), 119914463.
* Hydroxypyruvate <=> 2-Hydroxy-3-oxopropanoate (R01394, EC 5.3.1.22). Catalysed by hydroxypyruvate isomerase: hyi (119901266).
* D-Glycerate => 2-Phospho-D-glycerate. D-Glycerate + ATP <=> 2-Phospho-D-glycerate + ADP (R08572, EC 2.7.1.165). Catalysed by glycerate 2-kinase: glyctk (119886442).
* Acetate => Acetyl-CoA. ATP + Acetate + CoA <=> AMP + Diphosphate + Acetyl-CoA (R00235, EC 6.2.1.1). Catalysed by acetyl-CoA synthetase: 119881838, acss2l (119901812), acss2 (119905204), 119909571, acss1 (119911347), 119911385.
* 4-Hydroxy-2-oxoglutarate <=> Pyruvate + Glyoxylate (R00470, EC 4.1.3.16). Catalysed by 4-hydroxy-2-oxoglutarate aldolase: hoga1 (119898305).
* N-Formylderivatives => Formate. L-Formylkynurenine + H2O <=> Formate + L-Kynurenine (R01959, EC 3.5.1.9). Catalysed by arylformamidase: afmid (119899553).

## Compounds on the reference map, across all species
Oxygen; CO2; Ammonia; Pyruvate; Acetyl-CoA; L-Glutamate; 2-Oxoglutarate; Hydrogen peroxide; Acetate; Oxaloacetate; Glycine; Succinate; Glyoxylate; L-Aspartate; Formate; L-Glutamine; L-Serine; Succinyl-CoA; Propanoyl-CoA; Glycerone phosphate; Butanoyl-CoA; (S)-Malate; Citrate; Glycolate; Hydroxypyruvate; 3-Phospho-D-glycerate; Oxalate; D-Glycerate; Glycolaldehyde; Isocitrate; Oxalyl-CoA; Acetoacetyl-CoA; cis-Aconitate; meso-Tartaric acid; 2-Phospho-D-glycerate; (S)-Methylmalonyl-CoA; Formyl-CoA; Crotonoyl-CoA; Pentanoyl-CoA; (R,R)-Tartaric acid; Dihydroxyfumarate; 2-Phosphoglycolate; 4-Hydroxy-2-oxoglutarate; 2-Hydroxy-3-oxopropanoate; D-Ribulose 1,5-bisphosphate; (R)-Methylmalonyl-CoA; Ethylene glycol; Mesaconate; 3-Ethylmalate; 3-Oxalomalate; 3-Propylmalate; Formyl phosphate; 2-Hydroxy-3-oxoadipate; 2-Hydroxy-3-oxosuccinate; trans-2,3-Epoxysuccinate; (R)-3-Hydroxybutanoyl-CoA; L-threo-3-Methylaspartate; L-Malyl-CoA; Iminoaspartate; L-erythro-3-Methylmalyl-CoA; 2-Methylfumaryl-CoA; N-Formylderivatives; (2S)-Ethylmalonyl-CoA; (2S)-Methylsuccinyl-CoA; D-erythro-3-Hydroxyaspartate; (2R)-Ethylmalonyl-CoA; D-Ribulose 1-phosphate

This pathway is Glyoxylate and dicarboxylate metabolism - Micropterus salmoides (largemouth bass).
KEGG pathway msam00630
Class: Metabolism > Carbohydrate metabolism

## Modules complete in this genome
* Propanoyl-CoA metabolism, propanoyl-CoA => succinyl-CoA (M00741)
* Glycine cleavage system (M00621)

## Related pathways
* Glycolysis / Gluconeogenesis; Citrate cycle (TCA cycle); Pentose phosphate pathway; Ascorbate and aldarate metabolism; Fatty acid degradation; Purine metabolism; Alanine, aspartate and glutamate metabolism; Glycine, serine and threonine metabolism; Cysteine and methionine metabolism; Pyruvate metabolism; Vitamin B6 metabolism; Nitrogen metabolism
